Lactobacillus sp. N15.MGS-260 (Tjmoutinho/Lactobacillus): Cysteine and methionine metabolism
Organism: Lactobacillus sp.
6 reactions and 7 genes.
The model file names no subsystems; reactions are grouped by the subsystem or pathway that their identifiers have in BiGG, VMH, KEGG or MetaCyc, so a group may be only a fragment of its pathway.

1. acetyl-CoA:L-serine O-acetyltransferase (rxn00423_c), EC 2.3.1.30
   Acetyl-CoA + L-Serine -> CoA + O-Acetyl-L-serine  (cytosol)
   Genes: 1637506_._3_._peg_._1229

2. O3-acetyl-L-serine:hydrogen-sulfide 2-amino-2-carboxyethyltransferase (rxn00649_c), EC 2.5.1.47, 2.5.1.65
   H2S + O-Acetyl-L-serine -> Acetate + L-Cysteine  (cytosol)
   Genes: 1637506_._3_._peg_._59

3. S-methyl-5'-thioadenosine:phosphate S-methyl-5-thio-alpha-D-ribosyl-transferase (rxn01022_c), EC 2.4.2.28
   Phosphate + 5-Methylthioadenosine <-> Adenine + methylthioribose-1-phosphate  (cytosol)
   Genes: 1637506_._3_._peg_._517

4. ATP:L-methionine S-adenosyltransferase (rxn00126_c), EC 2.5.1.6
   H2O + ATP + L-Methionine -> Phosphate + PPi + S-Adenosyl-L-methionine + H+  (cytosol)
   Genes: 1637506_._3_._peg_._690

5. 3-Mercaptolactate:NAD+ oxidoreductase (rxn02228_c), EC 1.1.1.27
   NAD + 3-Mercaptolactate <-> NADH + H+ + Mercaptopyruvate  (cytosol)
   Genes: 1637506_._3_._peg_._806 or 1637506_._3_._peg_._913

6. 3-sulfolactate bisulfite-lyase (rxn07449_c), EC 4.4.1.24
   3-Sulfolactate <-> Pyruvate + Sulfite  (cytosol)
   Genes: 1637506_._3_._peg_._401